A KEGG organism pathway
Organism: Aeromonas rivuli (Prokaryotes > Bacteria > other Gammaproteobacteria > Aeromonas)
Genes are placed on KEGG's reference pathway by orthology. The organism may not use every step.

Reaction sequence 1
(1) L-Glutamate => 4-Aminobutanoate. L-Glutamate <=> 4-Aminobutanoate + CO2 (R00261, EC 4.1.1.15). Catalysed by glutamate decarboxylase: KYK33_04280.
(2) 4-Aminobutanoate <=> Succinate semialdehyde. 4-Aminobutanoate + 2-Oxoglutarate <=> Succinate semialdehyde + L-Glutamate (R01648, EC 2.6.1.19). Catalysed by 4-aminobutyrate aminotransferase / (S)-3-amino-2-methylpropionate transaminase / 5-aminovalerate transaminase: gabT (KYK33_14215).
(3) Succinate semialdehyde => Succinate. Succinate semialdehyde + NAD+ + H2O <=> Succinate + NADH + H+ (R00713, EC 1.2.1.16). Catalysed by succinate-semialdehyde dehydrogenase / glutarate-semialdehyde dehydrogenase: KYK33_14210. Alternatively: Succinate semialdehyde + NADP+ + H2O <=> Succinate + NADPH + H+ (R00714, EC 1.2.1.16, 1.2.1.79). Catalysed by succinate-semialdehyde dehydrogenase / glutarate-semialdehyde dehydrogenase: KYK33_14210.

Further reactions
  Acetyl-CoA <=> Acetoacetyl-CoA. 2 Acetyl-CoA <=> CoA + Acetoacetyl-CoA (R00238, EC 2.3.1.9). Catalysed by acetyl-CoA C-acetyltransferase: KYK33_09205.
  (S)-3-Hydroxy-3-methylglutaryl-CoA => Acetoacetate + Acetyl-CoA. (S)-3-Hydroxy-3-methylglutaryl-CoA <=> Acetyl-CoA + Acetoacetate (R01360, EC 4.1.3.4). Catalysed by hydroxymethylglutaryl-CoA lyase: KYK33_11455.
  Acetoacetate => Acetoacetyl-CoA. ATP + Acetoacetate + CoA <=> AMP + Diphosphate + Acetoacetyl-CoA (R01357, EC 6.2.1.16). Catalysed by acetoacetyl-CoA synthetase: KYK33_19720.
  Succinate <=> Fumarate. Quinone + Succinate <=> Hydroquinone + Fumarate (R02164, EC 1.3.5.1). Catalysed by succinate dehydrogenase flavoprotein subunit: sdhA (KYK33_10400); succinate dehydrogenase iron-sulfur subunit: KYK33_10395; succinate dehydrogenase cytochrome b subunit: sdhC (KYK33_10410); succinate dehydrogenase membrane anchor subunit: sdhD (KYK33_10405); succinate dehydrogenase iron-sulfur subunit: KYK33_15575; succinate dehydrogenase subunit C: KYK33_15580; succinate dehydrogenase subunit D: KYK33_15585.
  Pyruvate => Acetyl-CoA. Acetyl-CoA + Formate <=> CoA + Pyruvate (R00212, EC 2.3.1.54). Catalysed by formate C-acetyltransferase: pflB (KYK33_11525).
  Pyruvate => (S)-2-Acetolactate. (S)-2-Acetolactate + CO2 <=> 2 Pyruvate (R00226, EC 2.2.1.6). Catalysed by acetolactate synthase I/II/III large subunit: ilvG (KYK33_00560), KYK33_16305; acetolactate synthase I/III small subunit: ilvN (KYK33_16300); acetolactate synthase II small subunit: ilvM (KYK33_00565).
  Butanal => Butanoyl-CoA. Butanal + CoA + NAD+ <=> Butanoyl-CoA + NADH + H+ (R01172, EC 1.2.1.10). Catalysed by acetaldehyde dehydrogenase / alcohol dehydrogenase: adhE (KYK33_11960).
  Crotonoyl-CoA => Butanoyl-CoA. Butanoyl-CoA + NAD+ <=> Crotonoyl-CoA + NADH + H+ (R01171, EC 1.3.1.44). Catalysed by enoyl-[acyl-carrier protein] reductase / trans-2-enoyl-CoA reductase (NAD+): KYK33_00360, KYK33_12025.
  Crotonoyl-CoA <=> (S)-3-Hydroxybutanoyl-CoA. (S)-3-Hydroxybutanoyl-CoA <=> Crotonoyl-CoA + H2O (R03026, EC 4.2.1.17). Catalysed by 3-hydroxyacyl-CoA dehydrogenase / enoyl-CoA hydratase / 3-hydroxybutyryl-CoA epimerase: fadJ (KYK33_09270); 3-hydroxyacyl-CoA dehydrogenase / enoyl-CoA hydratase / 3-hydroxybutyryl-CoA epimerase / enoyl-CoA isomerase: fadB (KYK33_19725).
  (S)-3-Hydroxybutanoyl-CoA <=> Acetoacetyl-CoA. (S)-3-Hydroxybutanoyl-CoA + NAD+ <=> Acetoacetyl-CoA + NADH + H+ (R01975, EC 1.1.1.35). Catalysed by 3-hydroxyacyl-CoA dehydrogenase / enoyl-CoA hydratase / 3-hydroxybutyryl-CoA epimerase: fadJ; 3-hydroxyacyl-CoA dehydrogenase / enoyl-CoA hydratase / 3-hydroxybutyryl-CoA epimerase / enoyl-CoA isomerase: fadB.
  (S)-3-Hydroxybutanoyl-CoA <=> (R)-3-Hydroxybutanoyl-CoA (R03276, EC 5.1.2.3). Catalysed by 3-hydroxyacyl-CoA dehydrogenase / enoyl-CoA hydratase / 3-hydroxybutyryl-CoA epimerase: fadJ; 3-hydroxyacyl-CoA dehydrogenase / enoyl-CoA hydratase / 3-hydroxybutyryl-CoA epimerase / enoyl-CoA isomerase: fadB.

Compounds on the reference map, across all species
Pyruvate; Acetyl-CoA; L-Glutamate; 2-Oxoglutarate; Succinate; Succinyl-CoA; Fumarate; Methanol; Butanoyl-CoA; Acetoacetate; Acetone; Succinate semialdehyde; Butanoic acid; Acetoacetyl-CoA; 4-Aminobutanoate; (S)-3-Hydroxy-3-methylglutaryl-CoA; (R)-Malate; Diacetyl; (R)-Acetoin; Crotonoyl-CoA; 4-Hydroxybutanoic acid; (R)-3-Hydroxybutanoate; (S)-3-Hydroxybutanoyl-CoA; Maleic acid; Butanal; (S)-Acetoin; Propan-2-ol; Vinylacetyl-CoA; Glutaconyl-1-CoA; Butanoylphosphate; 2-Hydroxyglutarate; (R,R)-Butane-2,3-diol; (S,S)-Butane-2,3-diol; 2-Hydroxyglutaryl-CoA; (R)-3-Hydroxybutanoyl-CoA; (R)-3-((R)-3-Hydroxybutanoyloxy)butanoate; (S)-2-Acetolactate; 1-Butanol; Poly-beta-hydroxybutyrate; 3-Butynoate; 3-Butyn-1-al; 3-Butyn-1-ol; 4-Hydroxybutyryl-CoA; Methyl acetate; meso-2,3-Butanediol; Propane; Butane

This pathway is Butanoate metabolism - Aeromonas rivuli.
KEGG pathway ariv00650
Class: Metabolism > Carbohydrate metabolism

Modules complete in this genome
  GABA (gamma-Aminobutyrate) shunt (M00027)

Related pathways
  Glycolysis / Gluconeogenesis; Citrate cycle (TCA cycle); Alanine, aspartate and glutamate metabolism; Arginine and proline metabolism; Pyruvate metabolism; Vitamin B6 metabolism
